Organism: Rattus norvegicus (translated from human by orthology)

Regulation collected from pathway and interaction resources:
Hes1 (Transcription factor HES-1) represses transcription of [this gene product] [ExTRI, NTNU.Curated; PMID 18410734]
Myc (Myc proto-oncogene protein) induces transcription of [this gene product] [DoRothEA-A, HTRI, HTRIdb, RegNetwork, TRED, DoRothEA confidence A; PMID 12695333]
Usf2 represses transcription of [this gene product] [TRRUST, DoRothEA confidence D; PMID 12917334]

Target: Ascl2
Identifier: P19360
Protein name: Achaete-scute homolog 2